serine racemization

Organism: Oropetium thomaeum
Source: OthomaeumCyc enzyme list, placed on PMN pathways by enzyme name (computationally predicted pathway/genome database)

Identifier: PWY-8140
Pathway class: Other Amino Acid Biosynthesis
Evidence in the reference record: experimental

Reactions in order:
1. L-serine <=> D-serine (EC 5.1.1.10, 5.1.1.18; 5.1.1.18-RXN)
   enzyme: serine racemase, encoded by Oropetium_20150105_12327

Genes (1): Oropetium_20150105_12327
